Organism: Malus domestica
Source: MapMan bin assignment (PLAZA 5.0)

Genes assigned to this bin (4):
MD03G1132800, MD03G1169900, MD11G1155100, MD11G1187100

MapMan bin: Chromatin organisation > nucleosome remodeling > ISWI chromatin remodeling complexes > ISWI-CDM complex > component DDP
Identifier: 12.4.2.2.1
Parent bin: Chromatin organisation > nucleosome remodeling > ISWI chromatin remodeling complexes > ISWI-CDM complex
